L-serine biosynthesis in Pararhodobacter aggregans

Class: Amino-acid biosynthesis. Proteins placed by automatic annotation (unreviewed entries).

Sub-pathway: L-serine from 3-phospho-D-glycerate
Step 1 of 3: phosphoglycerate dehydrogenase (EC 1.1.1.95). Genes: DDE23_23880 (A0A2T7UJS7)
  (2R)-3-phosphoglycerate + NAD(+) = 3-phosphooxypyruvate + NADH + H(+) [RHEA:12641]
Step 2 of 3: phosphoserine transaminase (EC 2.6.1.52). Genes: DDE23_23885 (A0A2T7UJT0)
  O-phospho-L-serine + 2-oxoglutarate = 3-phosphooxypyruvate + L-glutamate [RHEA:14329]
Step 3 of 3: phosphoserine phosphatase (EC 3.1.3.3). Genes: serB (DDE23_23890, A0A2T7UJT3)
  O-phospho-L-serine + H2O = L-serine + phosphate [RHEA:21208]
  O-phospho-D-serine + H2O = D-serine + phosphate [RHEA:24873]
